A KEGG organism pathway
Organism: Paracoccus sanguinis (Prokaryotes > Bacteria > Alphaproteobacteria > Paracoccus)
Derived from the reference map by orthology, which does not show that the pathway is active here.

[Reaction sequence 1]
Step 1: L-Aspartate => 4-Phospho-L-aspartate. ATP + L-Aspartate <=> ADP + 4-Phospho-L-aspartate (R00480, EC 2.7.2.4). Catalysed by aspartate kinase: HGN31_05205.
Step 2: 4-Phospho-L-aspartate => L-Aspartate 4-semialdehyde. L-Aspartate 4-semialdehyde + Orthophosphate + NADP+ <=> 4-Phospho-L-aspartate + NADPH + H+ (R02291, EC 1.2.1.11). Catalysed by aspartate-semialdehyde dehydrogenase: HGN31_07855.
Step 3: L-Aspartate 4-semialdehyde => (2S,4S)-4-Hydroxy-2,3,4,5-tetrahydrodipicolinate. L-Aspartate 4-semialdehyde + Pyruvate <=> (2S,4S)-4-Hydroxy-2,3,4,5-tetrahydrodipicolinate + H2O (R10147, EC 4.3.3.7). Catalysed by 4-hydroxy-tetrahydrodipicolinate synthase: HGN31_08845.
Step 4: (2S,4S)-4-Hydroxy-2,3,4,5-tetrahydrodipicolinate => 2,3,4,5-Tetrahydrodipicolinate. 2,3,4,5-Tetrahydrodipicolinate + NAD+ + H2O <=> (2S,4S)-4-Hydroxy-2,3,4,5-tetrahydrodipicolinate + NADH + H+ (R04198, EC 1.17.1.8). Catalysed by 4-hydroxy-tetrahydrodipicolinate reductase: HGN31_06965. Alternatively: 2,3,4,5-Tetrahydrodipicolinate + NADP+ + H2O <=> (2S,4S)-4-Hydroxy-2,3,4,5-tetrahydrodipicolinate + NADPH + H+ (R04199, EC 1.17.1.8). Catalysed by 4-hydroxy-tetrahydrodipicolinate reductase: HGN31_06965.
Step 5: 2,3,4,5-Tetrahydrodipicolinate => N-Succinyl-2-L-amino-6-oxoheptanedioate. Succinyl-CoA + 2,3,4,5-Tetrahydrodipicolinate + H2O <=> CoA + N-Succinyl-2-L-amino-6-oxoheptanedioate (R04365, EC 2.3.1.117). Catalysed by 2,3,4,5-tetrahydropyridine-2,6-dicarboxylate N-succinyltransferase: dapD (HGN31_04550).
Step 6: N-Succinyl-2-L-amino-6-oxoheptanedioate <=> N-Succinyl-LL-2,6-diaminoheptanedioate. N-Succinyl-LL-2,6-diaminoheptanedioate + 2-Oxoglutarate <=> N-Succinyl-2-L-amino-6-oxoheptanedioate + L-Glutamate (R04475, EC 2.6.1.17). Catalysed by acetylornithine/N-succinyldiaminopimelate aminotransferase: HGN31_05060.
Step 7: N-Succinyl-LL-2,6-diaminoheptanedioate => LL-2,6-Diaminoheptanedioate. N-Succinyl-LL-2,6-diaminoheptanedioate + H2O <=> Succinate + LL-2,6-Diaminoheptanedioate (R02734, EC 3.5.1.18). Catalysed by succinyl-diaminopimelate desuccinylase: HGN31_12140, dapE (HGN31_12635).
Step 8: LL-2,6-Diaminoheptanedioate <=> meso-2,6-Diaminoheptanedioate (R02735, EC 5.1.1.7). Catalysed by diaminopimelate epimerase: HGN31_09030.
Step 9: meso-2,6-Diaminoheptanedioate => L-Lysine. meso-2,6-Diaminoheptanedioate <=> L-Lysine + CO2 (R00451, EC 4.1.1.20). Catalysed by diaminopimelate decarboxylase: HGN31_00835, lysA (HGN31_10650).

[Further reactions]
- N6-(L-1,3-Dicarboxypropyl)-L-lysine <=> L-Lysine. N6-(L-1,3-Dicarboxypropyl)-L-lysine + NAD+ + H2O <=> L-Lysine + 2-Oxoglutarate + NADH + H+ (R00715, EC 1.5.1.7). Catalysed by saccharopine dehydrogenase (NAD+, L-lysine forming): HGN31_07870.
- meso-2,6-Diaminoheptanedioate => UDP-N-acetylmuramoyl-L-alanyl-gamma-D-glutamyl-meso-2,6-diaminopimelate. ATP + UDP-N-acetylmuramoyl-L-alanyl-D-glutamate + meso-2,6-Diaminoheptanedioate <=> ADP + Orthophosphate + UDP-N-acetylmuramoyl-L-alanyl-gamma-D-glutamyl-meso-2,6-diaminopimelate (R02788, EC 6.3.2.13). Catalysed by UDP-N-acetylmuramoyl-L-alanyl-D-glutamate--2,6-diaminopimelate ligase: HGN31_11570.
- UDP-N-acetylmuramoyl-L-alanyl-gamma-D-glutamyl-meso-2,6-diaminopimelate => UDP-N-acetylmuramoyl-L-alanyl-D-glutamyl-6-carboxy-L-lysyl-D-alanyl-D-alanine. ATP + UDP-N-acetylmuramoyl-L-alanyl-gamma-D-glutamyl-meso-2,6-diaminopimelate + D-Alanyl-D-alanine <=> ADP + Orthophosphate + UDP-N-acetylmuramoyl-L-alanyl-D-glutamyl-6-carboxy-L-lysyl-D-alanyl-D-alanine (R04617, EC 6.3.2.10). Catalysed by UDP-N-acetylmuramoyl-tripeptide--D-alanyl-D-alanine ligase: HGN31_11575.
- L-Homoserine <=> L-Aspartate 4-semialdehyde. L-Homoserine + NAD+ <=> L-Aspartate 4-semialdehyde + NADH + H+ (R01773, EC 1.1.1.3). Catalysed by homoserine dehydrogenase: HGN31_14905.
- L-Homoserine <=> L-Aspartate 4-semialdehyde. L-Homoserine + NADP+ <=> L-Aspartate 4-semialdehyde + NADPH + H+ (R01775, EC 1.1.1.3). Catalysed by homoserine dehydrogenase: HGN31_14905.

The pathway described above: Lysine biosynthesis - Paracoccus sanguinis
KEGG pathway psan00300
Class: Metabolism > Amino acid metabolism

[Modules complete in this genome]
- Lysine biosynthesis, succinyl-DAP pathway, aspartate => lysine (M00016)
